Organism: Marchantia polymorpha
Source: MapMan bin assignment (PLAZA 5.0)

Genes assigned to this bin (1):
- Mapoly0048s0083

MapMan bin: Secondary metabolism > terpenoids > methylerythritol phosphate (MEP) pathway > 4-hydroxy-3-methylbut-2-enyl diphosphate reductase
Identifier: 9.1.2.8
Parent bin: Secondary metabolism > terpenoids > methylerythritol phosphate (MEP) pathway
